EMBL GEMs Citromicrobium bathyomarinum JL354: Cofactor and Prosthetic Group Biosynthesis
Organism: Citromicrobium bathyomarinum JL354
114 reactions and 88 genes.
The model file names no subsystems; reactions are grouped by the subsystem or pathway that their identifiers have in BiGG, VMH, KEGG or MetaCyc, so a group may be only a fragment of its pathway.

1. 4-amino-4-deoxychorismate synthase (ADCS), EC 2.6.1.85
   Chorismate + L-Glutamine → 4-amino-4-deoxychorismate + L-Glutamate  (cytosol)
   Genes: pabB [WP_010233711_1]

2. 4-aminobenzoate synthase (ADCL), EC 4.1.3.38
   4-amino-4-deoxychorismate → 4-Aminobenzoate + H+ + Pyruvate  (cytosol)
   Genes: pabB [WP_010233711_1] or mltG [WP_010239369_1]

3. Dihydropteroate synthase (DHPS2), EC 2.5.1.15
   4-Aminobenzoate + 6-hydroxymethyl-dihydropterin pyrophosphate → Dihydropteroate + Diphosphate  (cytosol)
   Genes: folP [WP_010238640_1]

4. Dihydrofolate synthase (DHFS), EC 6.3.2.17
   ATP + Dihydropteroate + L-Glutamate → ADP + 7,8-Dihydrofolate + H+ + Phosphate  (cytosol)
   Genes: MMEL_RS0107340 [WP_010236610_1]

5. Dihydrofolate reductase (DHFR), EC 1.5.1.3
   7,8-Dihydrofolate + H+ + NADPH ⇌ NADP+ + 5,6,7,8-Tetrahydrofolate  (cytosol)
   Genes: MMEL_RS0114730 [WP_010239606_1]

6. 1-deoxy-D-xylulose 5-phosphate synthase (DXPS), EC 2.2.1.7
   Glyceraldehyde 3-phosphate + H+ + Pyruvate → CO2 + 1-deoxy-D-xylulose 5-phosphate  (cytosol)
   Genes: dxs [WP_029140201_1]

7. 1-deoxy-D-xylulose reductoisomerase (DXPRIi), EC 1.1.1.267
   1-deoxy-D-xylulose 5-phosphate + H+ + NADPH → 2-C-methyl-D-erythritol 4-phosphate + NADP+  (cytosol)
   Genes: dxr [WP_010239302_1]

8. 2-C-methyl-D-erythritol 4-phosphate cytidylyltransferase (MEPCT), EC 2.7.7.60
   2-C-methyl-D-erythritol 4-phosphate + CTP + H+ → 4-(cytidine 5'-diphospho)-2-C-methyl-D-erythritol + Diphosphate  (cytosol)
   Genes: MMEL_RS0111025 [WP_050775874_1]

9. 4-(cytidine 5'-diphospho)-2-C-methyl-D-erythritol kinase (CDPMEK), EC 2.7.1.148
   4-(cytidine 5'-diphospho)-2-C-methyl-D-erythritol + ATP → 2-phospho-4-(cytidine 5'-diphospho)-2-C-methyl-D-erythritol + ADP + H+  (cytosol)
   Genes: MMEL_RS0109250 [WP_010237443_1]

10. 2-C-methyl-D-erythritol 2,4-cyclodiphosphate synthase (MECDPS), EC 4.6.1.12
   2-phospho-4-(cytidine 5'-diphospho)-2-C-methyl-D-erythritol → 2-C-methyl-D-erythritol 2,4-cyclodiphosphate + CMP  (cytosol)
   Genes: MMEL_RS0111025 [WP_050775874_1]

11. 2C-methyl-D-erythritol 2,4 cyclodiphosphate dehydratase (MECDPDH2)
   2-C-methyl-D-erythritol 2,4-cyclodiphosphate + NADH → 1-hydroxy-2-methyl-2-(E)-butenyl 4-diphosphate + H2O + NAD+  (cytosol)
   Genes: WP_010235811.1

12. 1-hydroxy-2-methyl-2-(E)-butenyl 4-diphosphate reductase (dmpp) (DMPPS), EC 1.17.1.2
   H+ + 1-hydroxy-2-methyl-2-(E)-butenyl 4-diphosphate + NADH → Dimethylallyl diphosphate + H2O + NAD+  (cytosol)
   Genes: rpsA [WP_010236673_1] or WP_029140549.1

13. Dimethylallyltranstransferase (DMATT), EC 2.5.1.1
   Dimethylallyl diphosphate + Isopentenyl diphosphate → Geranyl diphosphate + Diphosphate  (cytosol)
   Genes: MMEL_RS0110270 [WP_029140475_1]

14. Geranyltranstransferase (GRTT), EC 2.5.1.10
   Geranyl diphosphate + Isopentenyl diphosphate → Farnesyl diphosphate + Diphosphate  (cytosol)
   Genes: MMEL_RS0106950 [WP_010236431_1] or MMEL_RS0110270 [WP_029140475_1]

15. Heme O synthase (HEMEOS), EC 2.5.1.-
   Farnesyl diphosphate + H2O + Protoheme → Heme O + Diphosphate  (cytosol)
   Genes: MMEL_RS0111625 [WP_010238374_1]

16. Octaprenyl pyrophosphate synthase (OCTDPS), EC 2.5.1.90
   Farnesyl diphosphate + 5 Isopentenyl diphosphate → All-trans-Octaprenyl diphosphate + 5 Diphosphate  (cytosol)
   Genes: MMEL_RS0113920 [WP_010239261_1]

17. 1,4-dihydroxy-2-naphthoate octaprenyltransferase (DHNAOT)
   1,4-Dihydroxy-2-naphthoate + All-trans-Octaprenyl diphosphate → 2-Demethylmenaquinone 8 + CO2 + H+ + Diphosphate  (cytosol)

18. S-adenosylmethione:2-demethylmenaquinone methyltransferase (AMMQT8_2)
   2-Demethylmenaquinone 8 + S-Adenosyl-L-methionine → S-Adenosyl-L-homocysteine + H+ + Menaquinone 8  (cytosol)
   Genes: MMEL_RS0105770 [WP_010235889_1]

19. L-aspartate oxidase (ASPO4)
   L-Aspartate + Menaquinone 8 → H+ + Iminoaspartate + Menaquinol 8  (cytosol)
   Genes: nadB [WP_010233869_1]

20. Quinolinate synthase (QULNS), EC 2.5.1.72
   Dihydroxyacetone phosphate + Iminoaspartate → 2 H2O + Phosphate + Quinolinate  (cytosol)
   Genes: nadA [WP_010235303_1]

21. Nicotinate-nucleotide diphosphorylase (carboxylating) (NNDPR), EC 2.4.2.19
   2 H+ + 5-Phospho-alpha-D-ribose 1-diphosphate + Quinolinate → CO2 + Nicotinate D-ribonucleotide + Diphosphate  (cytosol)
   Genes: nadC [WP_010235473_1]

22. Undecaprenyl diphosphate synthase (UDCPDPS), EC 2.5.1, 2.5.1.31, 2.5.1.
   Farnesyl diphosphate + 8 Isopentenyl diphosphate → 8 Diphosphate + Undecaprenyl diphosphate  (cytosol)
   Genes: WP_029140590.1

23. 1-hydroxy-2-methyl-2-(E)-butenyl 4-diphosphate reductase (ipdp) (IPDPS), EC 1.17.1.2
   H+ + 1-hydroxy-2-methyl-2-(E)-butenyl 4-diphosphate + NADH → H2O + Isopentenyl diphosphate + NAD+  (cytosol)
   Genes: rpsA [WP_010236673_1] or WP_029140549.1

24. Pyridoxine 5'-phosphate synthase (PDX5PS)
   1-deoxy-D-xylulose 5-phosphate + NAD+ + O-Phospho-4-hydroxy-L-threonine → CO2 + H+ + 2 H2O + NADH + Pyridoxine 5'-phosphate + Phosphate  (cytosol)
   Genes: WP_082379146.1 or (MMEL_RS0111650 [WP_010238383_1] and WP_082379146.1)

25. Pyridoxine 5'-phosphate oxidase (PDX5POi), EC 1.4.3.5
   O2 + Pyridoxine 5'-phosphate → Hydrogen peroxide + Pyridoxal 5'-phosphate  (cytosol)
   Genes: pdxH [WP_010235594_1]

26. D-alanine transaminase (ALATA_D2)
   D-Alanine + Pyridoxal 5'-phosphate → Pyridoxamine 5'-phosphate + Pyruvate  (cytosol)
   Genes: glyA [WP_010237888_1]

27. Pyridoxamine 5'-phosphate oxidase (PYAM5PO), EC 1.4.3.5
   H2O + O2 + Pyridoxamine 5'-phosphate → Hydrogen peroxide + Ammonium + Pyridoxal 5'-phosphate  (cytosol)
   Genes: pdxH [WP_010235594_1]

28. Alanine transaminase (ALATA_L2)
   L-Alanine + Pyridoxal 5'-phosphate → Pyridoxamine 5'-phosphate + Pyruvate  (cytosol)
   Genes: glyA [WP_010237888_1]

29. Thiazole phosphate synthesis (THZPSN3)
   ATP + Dehydroglycine + 1-deoxy-D-xylulose 5-phosphate + H+ + IscS with bound sulfur + NADPH → 4-Methyl-5-(2-phosphoethyl)-thiazole + AMP + CO2 + 2 H2O + IscS sulfur acceptor protein + NADP+ + Diphosphate  (cytosol)

30. Thiamine-phosphate diphosphorylase (TMPPP), EC 2.5.1.3
   2-Methyl-4-amino-5-hydroxymethylpyrimidine diphosphate + 4-Methyl-5-(2-phosphoethyl)-thiazole + H+ → Diphosphate + Thiamin monophosphate  (cytosol)
   Genes: thiD [WP_010235766_1]

31. Thiamine-phosphate kinase (TMPK), EC 2.7.4.16
   ATP + Thiamin monophosphate → ADP + Thiamine diphosphate  (cytosol)
   Genes: thiL [WP_010238541_1]

32. ISC Cysteine desulfuration (ICYSDS)
   L-Cysteine + IscS sulfur acceptor protein → L-Alanine + IscS with bound sulfur  (cytosol)
   Genes: MMEL_RS0112435 [WP_010238686_1] or MMEL_RS0116215 [WP_010240491_1]

33. Gamma-glutamylcysteine synthetase (GLUCYS), EC 6.3.2.2
   ATP + L-Cysteine + L-Glutamate → ADP + Gamma-L-Glutamyl-L-cysteine + H+ + Phosphate  (cytosol)

34. Glutathione synthetase (GTHS), EC 6.3.2.3
   ATP + Gamma-L-Glutamyl-L-cysteine + Glycine → ADP + Reduced glutathione + H+ + Phosphate  (cytosol)
   Genes: gshB [WP_010238054_1]

35. Formaldehyde glutathione ligase (spontaneous) (FALGTHLs), EC 4.4.1.22
   Formaldehyde + Reduced glutathione ⇌ Hydroxymethylglutathione  (cytosol)
   Genes: none (spontaneous)

36. Formaldehyde dehydrogenase (FALDH2), EC 1.1.1, 1.1.1.284
   Hydroxymethylglutathione + NAD+ ⇌ S-Formylglutathione + H+ + NADH  (cytosol)
   Genes: MMEL_RS0105270 [WP_010235672_1]

37. S-Formylglutathione hydralase (SFGTHi), EC 3.1.2.12
   S-Formylglutathione + H2O → Formate + Reduced glutathione + H+  (cytosol)
   Genes: fghA [WP_010235674_1]

38. Glutathione oxidoreductase (GTHOr), EC 1.8.1.7
   Oxidized glutathione + H+ + NADPH ⇌ 2 Reduced glutathione + NADP+  (cytosol)
   Genes: gorA [WP_010237255_1] or WP_083803086.1

39. Glutamyl-tRNA synthetase (GLUTRS), EC 6.1.1.24
   ATP + L-Glutamate + TRNA (Glu) → AMP + L-Glutamyl-tRNA(Glu) + Diphosphate  (cytosol)
   Genes: gltX [WP_010233150_1] or gltX [WP_010237604_1]

40. Glutamyl-tRNA reductase (GLUTRR), EC 1.2.1.70
   L-Glutamyl-tRNA(Glu) + H+ + NADPH → L-Glutamate 1-semialdehyde + NADP+ + TRNA (Glu)  (cytosol)

41. Glutamate-1-semialdehyde aminotransferase (G1SAT), EC 5.4.3.8
   L-Glutamate 1-semialdehyde ⇌ 5-Amino-4-oxopentanoate  (cytosol)

42. Porphobilinogen synthase (PPBNGS), EC 4.2.1.24
   2 5-Amino-4-oxopentanoate → H+ + 2 H2O + Porphobilinogen  (cytosol)
   Genes: hemB [WP_010239495_1]

43. Hydroxymethylbilane synthase (HMBS), EC 4.3.1.8
   H2O + 4 Porphobilinogen → Hydroxymethylbilane + 4 Ammonium  (cytosol)
   Genes: hemC [WP_082379143_1]

44. Uroporphyrinogen-III synthase (UPP3S), EC 4.2.1.75
   Hydroxymethylbilane → H2O + Uroporphyrinogen III  (cytosol)

45. Uroporphyrinogen methyltransferase (UPP3MT), EC 2.1.1.107
   2 S-Adenosyl-L-methionine + Uroporphyrinogen III → 2 S-Adenosyl-L-homocysteine + Dihydrosirohydrochlorin + H+  (cytosol)
   Genes: cobA [WP_010238805_1]

46. Sirohydrochlorin dehydrogenase (NAD) (SHCHD2), EC 1.3.1.76
   Dihydrosirohydrochlorin + NAD+ → H+ + NADH + Sirohydrochlorin  (cytosol)
   Genes: cobA [WP_010238805_1]

47. Sirohydrochlorin ferrochelatase (SHCHF), EC 4.99.1.4
   Fe2+ + Sirohydrochlorin → 3 H+ + Siroheme  (cytosol)
   Genes: cobA [WP_010238805_1]

48. Uroporphyrinogen decarboxylase (uroporphyrinogen III) (UPPDC1), EC 4.1.1.37
   4 H+ + Uroporphyrinogen III → 4 CO2 + Coproporphyrinogen III  (cytosol)
   Genes: hemE [WP_010239547_1]

49. Coproporphyrinogen oxidase (O2 required) (CPPPGO), EC 1.3.3.3
   Coproporphyrinogen III + 2 H+ + O2 → 2 CO2 + 2 H2O + Protoporphyrinogen IX  (cytosol)
   Genes: miaB [WP_010234477_1] or hemF [WP_010236268_1] or hemW [WP_010238058_1]

50. Protoporphyrinogen oxidase (aerobic) (PPPGO), EC 1.3.3.4
   1.5 O2 + Protoporphyrinogen IX → 3 H2O + Protoporphyrin  (cytosol)
   Genes: prmC [WP_010233063_1] or MMEL_RS0114585 [WP_010239544_1]

51. Ferrochelatase (FCLT), EC 4.99.1.1
   Fe2+ + Protoporphyrin → 2 H+ + Protoheme  (cytosol)
   Genes: hemH [WP_029140356_1]

52. Oxygen Independent coproporphyrinogen-III oxidase (CPPPGO2), EC 1.3.99.22
   2 S-Adenosyl-L-methionine + Coproporphyrinogen III → 2 CO2 + 2 5'-Deoxyadenosine + 2 L-Methionine + Protoporphyrinogen IX  (cytosol)
   Genes: MMEL_RS0102780 [WP_010234515_1] or hemW [WP_010238058_1]

53. 5'-deoxyadenosine nuclosidase (5DOAN)
   5'-Deoxyadenosine + H2O → 5'-deoxyribose + Adenine  (cytosol)

54. O-Phospho-4-hydroxy-L-threonine:2-oxoglutarate aminotransferase (OHPBAT), EC 2.6.1.52
   L-Glutamate + 2-Oxo-3-hydroxy-4-phosphobutanoate ⇌ 2-Oxoglutarate + O-Phospho-4-hydroxy-L-threonine  (cytosol)

55. 4-Hydroxy-L-threonine synthase (4HTHRS), EC 4.2.3.1
   H2O + O-Phospho-4-hydroxy-L-threonine → 4-Hydroxy-L-threonine + Phosphate  (cytosol)
   Genes: thrC [WP_010238367_1]

56. 4-Hydroxy-L-threonine kinase (4HTHRK), EC 2.7.1
   4-Hydroxy-L-threonine + ATP → ADP + H+ + O-Phospho-4-hydroxy-L-threonine  (cytosol)

57. S-adenosylmethione:2-demthylmenaquinole methyltransferase (menaquinone 8) (AMMQLT8), EC 2.1.1.163
   2-Demethylmenaquinol 8 + S-Adenosyl-L-methionine → S-Adenosyl-L-homocysteine + H+ + Menaquinol 8  (cytosol)
   Genes: MMEL_RS0105770 [WP_010235889_1]

58. 4-amino-2-methyl-5-phosphomethylpyrimidine synthetase (AMPMS)
   5-amino-1-(5-phospho-D-ribosyl)imidazole + H2O → 4-Amino-2-methyl-5-phosphomethylpyrimidine + 2 Formate + 4 H+  (cytosol)
   Genes: thiC [WP_010236404_1]

59. Phosphomethylpyrimidine kinase (PMPK), EC 2.7.4.7
   4-Amino-2-methyl-5-phosphomethylpyrimidine + ATP → 2-Methyl-4-amino-5-hydroxymethylpyrimidine diphosphate + ADP  (cytosol)
   Genes: thiD [WP_010235766_1]

60. 4-amino-2-methyl-5-phosphomethylpyrimidine synthetase (AMPMS2)
   5-amino-1-(5-phospho-D-ribosyl)imidazole + H2O + NAD+ → 4-Amino-2-methyl-5-phosphomethylpyrimidine + 2 Formate + 3 H+ + NADH  (cytosol)
   Genes: thiC [WP_010236404_1]

61. L-aspartate oxidase (ASPO3)
   L-Aspartate + Ubiquinone-8 → H+ + Iminoaspartate + Ubiquinol-8  (cytosol)
   Genes: nadB [WP_010233869_1]

62. L-aspartate oxidase (ASPO5), EC 1.5.99
   L-Aspartate + Fumarate → H+ + Iminoaspartate + Succinate  (cytosol)
   Genes: nadB [WP_010233869_1]

63. L-aspartate oxidase (ASPO6), EC 1.4.3.16
   L-Aspartate + O2 → H+ + Hydrogen peroxide + Iminoaspartate  (cytosol)
   Genes: nadB [WP_010233869_1]

64. Biotin synthase (ala-L producing) (BTS2)
   L-Cysteine + Dethiobiotin → L-Alanine + Biotin + 2 H+  (cytosol)
   Genes: bioB [WP_050775868_1]

65. Biotin synthase (BTS3r), EC 2.8.1.6
   Dethiobiotin + 2 Sulfur ⇌ Biotin + Hydrogen sulfide  (cytosol)

66. Biotin synthase (BTS4), EC 2.8.1.6
   S-Adenosyl-L-methionine + Dethiobiotin + Sulfur → Biotin + 5'-Deoxyadenosine + H+ + L-Methionine  (cytosol)
   Genes: bioB [WP_050775868_1]

67. 3,4-Dihydroxy-2-butanone-4-phosphate synthase (DB4PS), EC 4.1.99.12
   D-Ribulose 5-phosphate → 3,4-dihydroxy-2-butanone 4-phosphate + Formate + H+  (cytosol)
   Genes: ribA [WP_010233396_1] or ribB [WP_010237932_1]

68. Riboflavin synthase (RBFSa), EC 2.5.1.78
   4-(1-D-Ribitylamino)-5-aminouracil + 3,4-dihydroxy-2-butanone 4-phosphate → 6,7-Dimethyl-8-(1-D-ribityl)lumazine + 2 H2O + Phosphate  (cytosol)
   Genes: ribH [WP_010237930_1]

69. Riboflavin synthase (RBFSb), EC 2.5.1.9
   2 6,7-Dimethyl-8-(1-D-ribityl)lumazine → 4-(1-D-Ribitylamino)-5-aminouracil + Riboflavin  (cytosol)
   Genes: MMEL_RS0107180 [WP_010236542_1] or ribH [WP_010237930_1]

70. Riboflavin kinase (RBFK), EC 2.7.1.26
   ATP + Riboflavin → ADP + FMN + H+  (cytosol)
   Genes: MMEL_RS0114720 [WP_029140619_1]

71. FMN adenylyltransferase (FMNAT), EC 2.7.7.2
   ATP + FMN + H+ → FAD + Diphosphate  (cytosol)
   Genes: MMEL_RS0114720 [WP_029140619_1]

72. FMN reductase (FMNRx), EC 1.5.1.42
   FMN + H+ + NADH → Reduced FMN + NAD+  (cytosol)
   Genes: MMEL_RS0104485 [WP_010235296_1]

73. Erythrose 4-phosphate dehydrogenase (E4PD), EC 1.2.1.72
   D-Erythrose 4-phosphate + H2O + NAD+ ⇌ 4-Phospho-D-erythronate + 2 H+ + NADH  (cytosol)
   Genes: gap [WP_010237747_1]

74. Erythronate 4-phosphate (4per) dehydrogenase (PERD), EC 1.1.1.290
   4-Phospho-D-erythronate + NAD+ ⇌ H+ + NADH + 2-Oxo-3-hydroxy-4-phosphobutanoate  (cytosol)

75. GDP diphosphokinase (GDPDPK), EC 2.7.6.5
   ATP + GDP → AMP + H+ + Guanosine 3',5'-bis(diphosphate)  (cytosol)
   Genes: MMEL_RS0106565 [WP_010236263_1]

76. Guanosine-3',5'-bis(diphosphate) 3'-diphosphatase (PPGPPDP), EC 3.1.7.2
   H2O + Guanosine 3',5'-bis(diphosphate) → GDP + Diphosphate  (cytosol)
   Genes: MMEL_RS0106565 [WP_010236263_1]

77. GTP cyclohydrolase I (GTPCI), EC 3.5.4.16
   GTP + H2O → 2-Amino-4-hydroxy-6-(erythro-1,2,3-trihydroxypropyl)dihydropteridine triphosphate + Formate + H+  (cytosol)
   Genes: folE [WP_010237652_1] or queF [WP_010238792_1]

78. Dihydroneopterin triphosphate pyrophosphatase (DNTPPA), EC 3.6.1.67
   2-Amino-4-hydroxy-6-(erythro-1,2,3-trihydroxypropyl)dihydropteridine triphosphate + H2O → Dihydroneopterin monophosphate + H+ + Diphosphate  (cytosol)
   Genes: MMEL_RS0102800 [WP_010234522_1] or MMEL_RS0109100 [WP_010237389_1] or WP_029140263.1 or MMEL_RS0108955 [WP_029140437_1]

79. Dihydroneopterin monophosphate dephosphorylase (DNMPPA), EC 3.6.1.-
   Dihydroneopterin monophosphate + H2O → Dihydroneopterin + Phosphate  (cytosol)
   Genes: MMEL_RS0102800 [WP_010234522_1] or MMEL_RS0109100 [WP_010237389_1] or WP_029140263.1

80. Dihydroneopterin aldolase reversible (DHNPA2r), EC 4.1.2.25
   Dihydroneopterin ⇌ 6-hydroxymethyl dihydropterin + Glycolaldehyde  (cytosol)
   Genes: fsa [WP_010234315_1]

81. 6-hydroxymethyl-dihydropterin pyrophosphokinase (HPPK2), EC 2.7.6.3
   6-hydroxymethyl dihydropterin + ATP → 6-hydroxymethyl-dihydropterin pyrophosphate + AMP + H+  (cytosol)

82. GTP cyclohydrolase II (25drapp) (GTPCII2), EC 3.5.4.25
   GTP + 3 H2O → 2,5-Diamino-6-(ribosylamino)-4-(3H)-pyrimidinone 5'-phosphate + Formate + 2 H+ + Diphosphate  (cytosol)
   Genes: ribA [WP_010233396_1] or ribB [WP_010237932_1]

83. Diaminohydroxyphosphoribosylaminopryrimidine deaminase (25drapp) (DHPPDA2), EC 3.5.4.26
   2,5-Diamino-6-(ribosylamino)-4-(3H)-pyrimidinone 5'-phosphate + H+ + H2O → 5-Amino-6-(5'-phosphoribosylamino)uracil + Ammonium  (cytosol)
   Genes: WP_082379117.1

84. 5-amino-6-(5-phosphoribosylamino)uracil reductase (APRAUR), EC 1.1.1.193
   5-Amino-6-(5'-phosphoribosylamino)uracil + H+ + NADPH → 5-Amino-6-(5'-phosphoribitylamino)uracil + NADP+  (cytosol)
   Genes: WP_082379117.1

85. Pyrimidine phosphatase (PMDPHT), EC 3.1.3.-
   5-Amino-6-(5'-phosphoribitylamino)uracil + H2O → 4-(1-D-Ribitylamino)-5-aminouracil + Phosphate  (cytosol)

86. GTP diphosphokinase (GTPDPK), EC 2.7.6.5
   ATP + GTP → AMP + Guanosine 3'-diphosphate 5'-triphosphate + H+  (cytosol)
   Genes: MMEL_RS0106565 [WP_010236263_1]

87. Guanosine 3'-diphosphate 5'-triphosphate 3'-diphosphatase (GDPTPDP), EC 3.1.7.2
   Guanosine 3'-diphosphate 5'-triphosphate + H2O → GTP + Diphosphate  (cytosol)
   Genes: MMEL_RS0106565 [WP_010236263_1]

88. Hydroxymethylpyrimidine kinase (ATP) (HMPK1), EC 2.7.1.49
   4-Amino-5-hydroxymethyl-2-methylpyrimidine + ATP → 4-Amino-2-methyl-5-phosphomethylpyrimidine + ADP + H+  (cytosol)
   Genes: thiD [WP_010235766_1]

89. Isochorismate synthase (ICHORS), EC 5.4.4.2
   Chorismate ⇌ Isochorismate  (cytosol)

90. Lipoyl(octanoyl) transferase (LIPOCT)
   H+ + Octanoyl-ACP (n-C8:0ACP) → Acyl carrier protein + Octanoate (protein bound)  (cytosol)
   Genes: lipB [WP_010235291_1]

91. Lipoate synthase (LIPOS)
   [4Fe-4S] iron-sulfur cluster + 2 S-Adenosyl-L-methionine + H+ + NAD+ + Octanoate (protein bound) → [2Fe-2S] iron-sulfur cluster + 2 5'-Deoxyadenosine + 2 Fe2+ + Lipoate (protein bound) + 2 L-Methionine + NADH  (cytosol)
   Genes: lipA [WP_040379055_1]

92. Biotin synthase (BTS5)
   [2Fe-2S] iron-sulfur cluster + S-Adenosyl-L-methionine + Dethiobiotin → [2Fe-1S] desulfurated iron-sulfur cluster + Biotin + 5'-Deoxyadenosine + H+ + L-Methionine  (cytosol)
   Genes: bioB [WP_050775868_1]

93. SUF [2Fe-2S] regeneration (S2FE2SR)
   [2Fe-1S] desulfurated iron-sulfur cluster + ATP + H2O + SufBCD scaffold complex + SufSE with bound sulfur → ADP + 5 H+ + Phosphate + SufBCD with bound [2Fe-2S] cluster + SufSE sulfur acceptor complex  (cytosol)
   Genes: MMEL_RS0104945 [WP_010235498_1] and MMEL_RS0104955 [WP_010235502_1] and sufC [WP_010235506_1] and sufB [WP_010235516_1] and MMEL_RS0109020 [WP_010237338_1]

94. SUF [2Fe-2S] Synthesis II (S2FE2SS2)
   ATP + FADH2 + 2 Fe2+ + H2O + SufBCD with bound [2Fe-2S] cluster + 2 SufSE with bound sulfur → ADP + FAD + 7 H+ + Phosphate + SufBCD with two bound [2Fe-2S] clusters + 2 SufSE sulfur acceptor complex  (cytosol)

95. SUF [4Fe-4S] Reduction (S4FE4SR)
   FADH2 + 2 H+ + SufBCD with two bound [2Fe-2S] clusters → FAD + SufBCD with bound [4Fe-4S] cluster  (cytosol)
   Genes: MMEL_RS0104955 [WP_010235502_1] and sufC [WP_010235506_1] and sufB [WP_010235516_1]

96. SUF [4Fe-4S] Transfer (S4FE4ST)
   4 H+ + SufBCD with bound [4Fe-4S] cluster → [4Fe-4S] iron-sulfur cluster + SufBCD scaffold complex  (cytosol)
   Genes: (MMEL_RS0104955 [WP_010235502_1] and sufC [WP_010235506_1] and sufB [WP_010235516_1] and MMEL_RS0114645 [WP_010239572_1]) or (MMEL_RS0104955 [WP_010235502_1] and sufC [WP_010235506_1] and sufB [WP_010235516_1] and WP_040378698.1)

97. SUF Cysteine desulfuration (SCYSDS)
   L-Cysteine + SufSE sulfur acceptor complex → L-Alanine + SufSE with bound sulfur  (cytosol)
   Genes: MMEL_RS0104945 [WP_010235498_1] and MMEL_RS0109020 [WP_010237338_1]

98. SUF [2Fe-2S] Transfer (S2FE2ST)
   4 H+ + SufBCD with bound [2Fe-2S] cluster → [2Fe-2S] iron-sulfur cluster + SufBCD scaffold complex  (cytosol)
   Genes: (MMEL_RS0104955 [WP_010235502_1] and sufC [WP_010235506_1] and sufB [WP_010235516_1] and MMEL_RS0114645 [WP_010239572_1]) or (MMEL_RS0104955 [WP_010235502_1] and sufC [WP_010235506_1] and sufB [WP_010235516_1] and WP_040378698.1)

99. 3-methyl-2-oxobutanoate hydroxymethyltransferase (MOHMT), EC 2.1.2.11
   3-Methyl-2-oxobutanoate + H2O + 5,10-Methylenetetrahydrofolate → 2-Dehydropantoate + 5,6,7,8-Tetrahydrofolate  (cytosol)
   Genes: panB [WP_010237796_1]

100. 2-dehydropantoate 2-reductase (DPR), EC 1.1.1.169
   2-Dehydropantoate + H+ + NADPH → NADP+ + (R)-Pantoate  (cytosol)
   Genes: ilvC [WP_010235710_1]

101. Pantothenate synthase (PANTS), EC 6.3.2.1
   Beta-Alanine + ATP + (R)-Pantoate → AMP + H+ + (R)-Pantothenate + Diphosphate  (cytosol)
   Genes: panC [WP_010239653_1]

102. Pantothenate kinase (PNTK), EC 2.7.1.33
   ATP + (R)-Pantothenate → D-4'-Phosphopantothenate + ADP + H+  (cytosol)
   Genes: MMEL_RS0109575 [WP_010237585_1]

103. Phosphopantothenate-cysteine ligase (PPNCL2), EC 6.3.2.5
   D-4'-Phosphopantothenate + CTP + L-Cysteine → N-((R)-4-Phosphopantothenoyl)-L-cysteine + CMP + H+ + Diphosphate  (cytosol)
   Genes: MMEL_RS0105760 [WP_010235885_1]

104. Phosphopantothenoylcysteine decarboxylase (PPCDC), EC 4.1.1.36
   N-((R)-4-Phosphopantothenoyl)-L-cysteine + H+ → CO2 + Pantetheine 4'-phosphate  (cytosol)
   Genes: MMEL_RS0105760 [WP_010235885_1]

105. Pantetheine-phosphate adenylyltransferase (PTPATi), EC 2.7.7.3
   ATP + H+ + Pantetheine 4'-phosphate → Dephospho-CoA + Diphosphate  (cytosol)
   Genes: coaD [WP_010237863_1]

106. Dephospho-CoA kinase (DPCOAK), EC 2.7.1.24
   ATP + Dephospho-CoA → ADP + CoA + H+  (cytosol)
   Genes: coaE [WP_010239556_1]

107. NAD diphosphatase (NADDP), EC 3.6.1.9
   H2O + NAD+ → AMP + 2 H+ + NMN  (cytosol)
   Genes: nudC [WP_010234398_1] or ligA [WP_010239995_1]

108. Nicotinamide-nucleotide adenylyltransferase (NMNAT), EC 2.7.7.18
   ATP + H+ + NMN → NAD+ + Diphosphate  (cytosol)

109. NAD kinase (NADK), EC 2.7.1.23
   ATP + NAD+ → ADP + H+ + NADP+  (cytosol)
   Genes: MMEL_RS0109855 [WP_010237699_1]

110. Ribosylnicotinamide kinase (RNMK), EC 2.7.1.22
   ATP + N Ribosylnicotinamide C11H15N2O5 → ADP + H+ + NMN  (cytosol)
   Genes: MMEL_RS0109105 [WP_010237391_1]

111. O-succinylbenzoate-CoA synthase (SUCBZS), EC 4.2.1.113
   2-Succinyl-6-hydroxy-2,4-cyclohexadiene-1-carboxylate → H2O + O-Succinylbenzoate  (cytosol)

112. O-succinylbenzoate-CoA ligase (SUCBZL), EC 6.2.1.26
   ATP + CoA + O-Succinylbenzoate → AMP + Diphosphate + O-Succinylbenzoyl-CoA  (cytosol)
   Genes: MMEL_RS0107835 [WP_040378867_1]

113. Naphthoate synthase (NPHS), EC 4.1.3.36
   O-Succinylbenzoyl-CoA → CoA + 1,4-Dihydroxy-2-naphthoate  (cytosol)
   Genes: MMEL_RS0108425 [WP_010237093_1]

114. Tyrosine lyase (TYRL), EC 4.1.99.19
   S-Adenosyl-L-methionine + NADPH + L-Tyrosine → P-Cresol + 5'-Deoxyadenosine + Dehydroglycine + H+ + L-Methionine + NADP+  (cytosol)
   Genes: thiS [WP_010235536_1]